A KEGG organism pathway
Organism: Paracoccus versutus (Prokaryotes > Bacteria > Alphaproteobacteria > Paracoccus)
Derived from the reference map by orthology, which does not show that the pathway is active here.

Reaction sequence 1:
Step 1: Pyruvate + Thiamin diphosphate => 2-(alpha-Hydroxyethyl)thiamine diphosphate. Pyruvate + Thiamin diphosphate <=> 2-(alpha-Hydroxyethyl)thiamine diphosphate + CO2 (R00014, EC 1.2.4.1). Catalysed by pyruvate dehydrogenase E1 component subunit alpha: pdhA (E3U25_03845); pyruvate dehydrogenase E1 component subunit beta: E3U25_03840.
Step 2: 2-(alpha-Hydroxyethyl)thiamine diphosphate + Enzyme N6-(lipoyl)lysine <=> [Dihydrolipoyllysine-residue acetyltransferase] S-acetyldihydrolipoyllysine + Thiamin diphosphate (R03270, EC 1.2.4.1). Catalysed by pyruvate dehydrogenase E1 component subunit alpha: pdhA; pyruvate dehydrogenase E1 component subunit beta: E3U25_03840.
Step 3: [Dihydrolipoyllysine-residue acetyltransferase] S-acetyldihydrolipoyllysine => Acetyl-CoA + Enzyme N6-(dihydrolipoyl)lysine. Acetyl-CoA + Enzyme N6-(dihydrolipoyl)lysine <=> CoA + [Dihydrolipoyllysine-residue acetyltransferase] S-acetyldihydrolipoyllysine (R02569, EC 2.3.1.12). Catalysed by pyruvate dehydrogenase E2 component (dihydrolipoyllysine-residue acetyltransferase): E3U25_03835.
  Alternative to steps 1-3: Pyruvate => Acetyl-CoA. Pyruvate + CoA + NAD+ <=> Acetyl-CoA + CO2 + NADH + H+ (R00209, EC 1.2.1.104). Catalysed by pyruvate dehydrogenase E1 component subunit alpha: pdhA; pyruvate dehydrogenase E1 component subunit beta: E3U25_03840; dihydrolipoyl dehydrogenase: lpdA (E3U25_22125), lpdA (E3U25_22545); pyruvate dehydrogenase E2 component (dihydrolipoyllysine-residue acetyltransferase): E3U25_03835.
Step 4: Enzyme N6-(dihydrolipoyl)lysine <=> Enzyme N6-(lipoyl)lysine. Enzyme N6-(dihydrolipoyl)lysine + NAD+ <=> Enzyme N6-(lipoyl)lysine + NADH + H+ (R07618, EC 1.8.1.4). Catalysed by dihydrolipoyl dehydrogenase: lpdA.

Reaction sequence 2:
Step 1: Octanoyl-[acp] => [Lipoyl-carrier protein E2]-N6-octanoyl-L-lysine. Octanoyl-[acp] + Lipoyl-carrier protein E2 <=> [Lipoyl-carrier protein E2]-N6-octanoyl-L-lysine + Acyl-carrier protein (R12427, EC 2.3.1.181). Catalysed by lipoyl(octanoyl) transferase: lipB (E3U25_23765).
Step 2: [Lipoyl-carrier protein E2]-N6-octanoyl-L-lysine => Enzyme N6-(dihydrolipoyl)lysine. [Lipoyl-carrier protein E2]-N6-octanoyl-L-lysine + [Fe-S] cluster scaffold protein carrying a [4Fe-4S]2+ cluster + 2 S-Adenosyl-L-methionine + 2 Reduced [2Fe-2S] ferredoxin + 8 H+ <=> Enzyme N6-(dihydrolipoyl)lysine + [Fe-S] cluster scaffold protein + 2 Hydrogen sulfide + 4 Fe2+ + 2 L-Methionine + 2 5'-Deoxyadenosine + 2 Oxidized [2Fe-2S] ferredoxin (R12423, EC 2.8.1.8). Catalysed by lipoyl synthase: lipA (E3U25_13925).
Step 3: From the substrate of step 1: Octanoyl-[acp] => [Glycine cleavage system H]-N6-octanoyl-L-lysine. Octanoyl-[acp] + Glycine cleavage system H <=> [Glycine cleavage system H]-N6-octanoyl-L-lysine + Acyl-carrier protein (R12428, EC 2.3.1.181). Catalysed by lipoyl(octanoyl) transferase: lipB.
Step 4: [Glycine cleavage system H]-N6-octanoyl-L-lysine => Dihydrolipoylprotein. [Glycine cleavage system H]-N6-octanoyl-L-lysine + [Fe-S] cluster scaffold protein carrying a [4Fe-4S]2+ cluster + 2 S-Adenosyl-L-methionine + 2 Reduced [2Fe-2S] ferredoxin + 8 H+ <=> Dihydrolipoylprotein + [Fe-S] cluster scaffold protein + 2 Hydrogen sulfide + 4 Fe2+ + 2 L-Methionine + 2 5'-Deoxyadenosine + 2 Oxidized [2Fe-2S] ferredoxin (R12424, EC 2.8.1.8). Catalysed by lipoyl synthase: lipA.

Reaction sequence 3:
Step 1: Glycine + Lipoylprotein <=> [Protein]-S8-aminomethyldihydrolipoyllysine + CO2 (R03425, EC 1.4.4.2). Catalysed by glycine cleavage system P protein (glycine dehydrogenase): E3U25_17695.
Step 2: [Protein]-S8-aminomethyldihydrolipoyllysine + Tetrahydrofolate <=> Dihydrolipoylprotein + 5,10-Methylenetetrahydrofolate + Ammonia (R04125, EC 2.1.2.10). Catalysed by glycine cleavage system T protein (aminomethyltransferase): gcvT (E3U25_17705), E3U25_19595.
Step 3: Dihydrolipoylprotein <=> Lipoylprotein. Dihydrolipoylprotein + NAD+ <=> Lipoylprotein + NADH + H+ (R03815, EC 1.8.1.4). Catalysed by dihydrolipoyl dehydrogenase: lpdA.
Step 4: From the substrate of step 2: Glycine + Tetrahydrofolate => Ammonia + 5,10-Methylenetetrahydrofolate. Glycine + Tetrahydrofolate + NAD+ <=> 5,10-Methylenetetrahydrofolate + Ammonia + CO2 + NADH + H+ (R01221, EC 1.4.1.27). Catalysed by glycine cleavage system P protein (glycine dehydrogenase): E3U25_17695; dihydrolipoyl dehydrogenase: lpdA; glycine cleavage system T protein (aminomethyltransferase): gcvT, E3U25_19595; glycine cleavage system H protein: gcvH (E3U25_17700).

Further reactions:
  2-Oxoglutarate + Thiamin diphosphate => 3-Carboxy-1-hydroxypropyl-ThPP. 2-Oxoglutarate + Thiamin diphosphate <=> 3-Carboxy-1-hydroxypropyl-ThPP + CO2 (R00621, EC 1.2.4.2). Catalysed by 2-oxoglutarate dehydrogenase E1 component: E3U25_22145.
  3-Carboxy-1-hydroxypropyl-ThPP + Enzyme N6-(lipoyl)lysine <=> [Dihydrolipoyllysine-residue succinyltransferase] S-succinyldihydrolipoyllysine + Thiamin diphosphate (R03316, EC 1.2.4.2). Catalysed by 2-oxoglutarate dehydrogenase E1 component: E3U25_22145.
  [Dihydrolipoyllysine-residue succinyltransferase] S-glutaryldihydrolipoyllysine => Enzyme N6-(dihydrolipoyl)lysine + Glutaryl-CoA. Glutaryl-CoA + Enzyme N6-(dihydrolipoyl)lysine <=> CoA + [Dihydrolipoyllysine-residue succinyltransferase] S-glutaryldihydrolipoyllysine (R02571, EC 2.3.1.61). Catalysed by 2-oxoglutarate dehydrogenase E2 component (dihydrolipoamide succinyltransferase): odhB (E3U25_22140).
  [Dihydrolipoyllysine-residue succinyltransferase] S-succinyldihydrolipoyllysine => Succinyl-CoA + Enzyme N6-(dihydrolipoyl)lysine. Succinyl-CoA + Enzyme N6-(dihydrolipoyl)lysine <=> CoA + [Dihydrolipoyllysine-residue succinyltransferase] S-succinyldihydrolipoyllysine (R02570, EC 2.3.1.61). Catalysed by 2-oxoglutarate dehydrogenase E2 component (dihydrolipoamide succinyltransferase): odhB.

This pathway is Lipoic acid metabolism - Paracoccus versutus.
KEGG pathway pver00785
Class: Metabolism > Metabolism of cofactors and vitamins

Modules complete in this genome:
  Glycine cleavage system (M00621)
  Pyruvate oxidation, pyruvate => acetyl-CoA (M00307)
  Lipoic acid biosynthesis, plants and bacteria, octanoyl-ACP => dihydrolipoyl-E2/H (M00881)
